Trehalose biosynthesis in Paraburkholderia megapolitana

Class: Glycan biosynthesis. Proteins placed by automatic annotation (unreviewed entries).

Member: alpha,alpha-trehalose-phosphate synthase (UDP-forming) (EC 2.4.1.15). Genes: SAMN05192543_102443 (A0A1I3GCA2), SAMN05192543_107352 (A0A1I3RPX2), SAMN05192543_110191 (A0A1I3TXQ2), SAMN05192543_1149 (A0A1I3VKU7)
  D-glucose 6-phosphate + UDP-alpha-D-glucose = alpha,alpha-trehalose 6-phosphate + UDP + H(+) [RHEA:18889]
Member: trehalose-phosphatase (EC 3.1.3.12). Genes: SAMN05192543_1148 (A0A1I3VLB2)
  alpha,alpha-trehalose 6-phosphate + H2O = alpha,alpha-trehalose + phosphate [RHEA:23420]
Other members. Genes: SAMN05192543_104522 (A0A1I3LPQ6)
